Glutathione metabolism in Kocuria coralli

Class: Sulfur metabolism. Proteins placed by automatic annotation (unreviewed entries).

Member: gamma-glutamyltransferase (EC 2.3.2.2); glutathione gamma-glutamate hydrolase (EC 3.4.19.13). Genes: ggt (FCK90_06400, A0A5J5KY59)
  an N-terminal (5-L-glutamyl)-[peptide] + an alpha-amino acid = 5-L-glutamyl amino acid + an N-terminal L-alpha-aminoacyl-[peptide] [RHEA:23904]
  glutathione + H2O = L-cysteinylglycine + L-glutamate [RHEA:28807]
  an S-substituted glutathione + H2O = an S-substituted L-cysteinylglycine + L-glutamate [RHEA:59468]
